Phosphotransferase system (PTS) - Glutamicibacter protophormiae
KEGG pathway gpr02060
Organism: Glutamicibacter protophormiae (Prokaryotes > Bacteria > Actinomycetota > Glutamicibacter)
Projected from a reference pathway through KEGG orthologs, so not all of it need apply to this organism.
Only part of this genome's gene assignments is listed here.
Class: Environmental Information Processing > Membrane transport

[Interactions and regulation (reference wiring, genes placed by orthology)]
JQN66_01275 [fruK] is linked to beta-D-Fructose 1,6-bisphosphate (relation type not given).

[Genes]
JQN66_01275: 1-phosphofructokinase family hexose kinase [K00882; EC 2.7.1.56]
JQN66_01270: PTS sugar transporter subunit IIA [K02770; EC 2.7.1.202]
ptsP (JQN66_01265): phosphoenolpyruvate--protein phosphotransferase [K08483; EC 2.7.3.9]
